One subsystem of Gut microbiome atlas model msp_0246, a genome-scale metabolic model of Tyzzerella nexilis (metagenomic species pangenome msp_0246): 13 reactions.
The model file names no subsystems; reactions are grouped by the subsystem or pathway that their identifiers have in BiGG, VMH, KEGG or MetaCyc, so a group may be only a fragment of its pathway.

- Pyruvate + Malonyl-CoA <-> Acetyl-CoA + Oxaloacetate in the cytosol. Malonyl-CoA:pyruvate carboxyltransferase (EC 2.1.3.1), no gene assigned.
- NADH + H+ + 2-Oxobutyrate -> NAD + 2-Hydroxybutyrate in the cytosol. 2-Hydroxybutyrate:NAD+ oxidoreductase (EC 1.1.1.27), no gene assigned.
- Glycerone-phosphate -> Phosphate + H+ + 2-Oxopropanal in the cytosol. Glycerone-phosphate phospho-lyase (EC 4.2.3.3), no gene assigned.
- NADPH + H+ + 2-Oxopropanal -> NADP + Acetol in the cytosol. aldose reductase (methylglyoxal) (EC 1.1.1.-), no gene assigned.
- NADH + H+ + L-Lactaldehyde -> NAD + 1,2-Propanediol in the cytosol. Propane-1,2-diol:NAD+ oxidoreductase (EC 1.1.1.77), no gene assigned.
- NADH + H+ + Propanal -> NAD + Optal in the cytosol. Propane-1,3-diol:NAD+ 1-oxidoreductase (EC 1.1.1.202), no gene assigned.
- Lactoyl-CoA <-> H2O + Acrylyl-CoA in the cytosol. Lactoyl-CoA hydro-lyase (EC 4.2.1.54), no gene assigned.
- Propionyl-CoA + Electron-transferring flavoprotein <-> Acrylyl-CoA + Reduced electron-transferring flavoprotein in the cytosol. Propanoyl-CoA:(acceptor) 2,3-oxidoreductase (EC 1.3.99.3), no gene assigned.
- 2-Methylcitrate <-> H2O + cis-2-Methylaconitate in the cytosol. 2-Hydroxybutane-1,2,3-tricarboxylate hydro-lyase (EC 4.2.1.79), no gene assigned.
- CoA + 2-Oxobutyrate -> Formate + Propionyl-CoA in the cytosol. Acetyl-CoA:formate C-acetyltransferase (EC 2.3.1.54), no gene assigned.
- Phosphate + H+ + Propionyl-CoA <-> CoA + Propionyl phosphate in the cytosol. acetyl-CoA:phosphate acetyltransferase (EC 2.3.1.8), no gene assigned.
- ADP + Propionyl phosphate -> ATP + H+ + Propionate in the cytosol. ATP:acetate phosphotransferase (EC 2.7.2.1, 2.7.2.15), no gene assigned.
- CoA + 2-Oxobutyrate + 2 Oxidizedferredoxin <-> CO2 + 2 H+ + Propionyl-CoA + 2 Reducedferredoxin in the cytosol. 2-oxobutanoate:ferredoxin 2-oxidoreductase (CoA-propanoylating) (EC 1.2.7.1, 1.2.7.2), no gene assigned.

Subsystem: Propanoate metabolism